Heme O biosynthesis in Kineococcus xinjiangensis

Class: Porphyrin-containing compound metabolism. Proteins placed by automatic annotation (unreviewed entries).

Sub-pathway: heme O from protoheme
Step 1 of 1: heme o synthase (EC 2.5.1.141). Genes: ctaB (CLV92_105233, A0A2S6IPN3)
  heme b + (2E,6E)-farnesyl diphosphate + H2O = Fe(II)-heme o + diphosphate [RHEA:28070]
